AGORA2 Natranaerovirga pectinivora DSM 24629: Biotin metabolism
Organism: Natranaerovirga pectinivora DSM 24629
3 reactions and 5 genes.
Reactions are grouped by the subsystem they have in other AGORA2 strains.

1. adenosylmethionine-8-amino-7-oxononanoate transaminase, EC 2.6.1.62
   8-Amino-7-oxononanoate + S-Adenosyl-L-methionine ⇌ S-Adenosyl-4-methylthio-2-oxobutanoate + 7,8-Diaminononanoate  (cytoplasm)
   Genes: Natranaerovirga_pectinivora_DSM_24629__.RAST.CDS.1198

2. biotin-carboxyl-carrier-protein:carbon-dioxide ligase (ADP-forming)
   Holocarboxylase (biotin covalent bound to Lys residue of apoC) + ATP + Bicarbonate → ADP + Carboxybiotin-carboxyl-carrier protein + proton + hydrogenphosphate  (cytoplasm)
   Genes: Natranaerovirga_pectinivora_DSM_24629__.RAST.CDS.1843 and Natranaerovirga_pectinivora_DSM_24629__.RAST.CDS.2674 and Natranaerovirga_pectinivora_DSM_24629__.RAST.CDS.2672 and unknown gene

3. Biotin synthase, EC 2.8.1.6
   S-Adenosyl-L-methionine + Dethiobiotin + Sulfur → Biotin + 5-Deoxyadenosine + proton + L-methionine  (cytoplasm)
   Genes: Natranaerovirga_pectinivora_DSM_24629__.RAST.CDS.1892